5-phospho-alpha-D-ribose 1-diphosphate biosynthesis in Parasulfuritortus cantonensis

Class: Metabolic intermediate biosynthesis. Proteins placed by automatic annotation (unreviewed entries).

Sub-pathway: 5-phospho-alpha-D-ribose 1-diphosphate from D-ribose 5-phosphate (route I)
Step 1 of 1: ribose-phosphate diphosphokinase (EC 2.7.6.1). Genes: prs (EZJ19_12720, A0A4V2NV75)
  D-ribose 5-phosphate + ATP = 5-phospho-alpha-D-ribose 1-diphosphate + AMP + H(+) [RHEA:15609]
